(R)-pantothenate biosynthesis in Propioniferax innocua

Class: Cofactor biosynthesis. Proteins placed by automatic annotation (unreviewed entries).

Sub-pathway: (R)-pantoate from 3-methyl-2-oxobutanoate
Step 1 of 2: 3-methyl-2-oxobutanoate hydroxymethyltransferase (EC 2.1.2.11). Genes: panB (FB460_0378, A0A542ZQG9)
  (6R)-5,10-methylene-5,6,7,8-tetrahydrofolate + 3-methyl-2-oxobutanoate + H2O = 2-dehydropantoate + (6S)-5,6,7,8-tetrahydrofolate [RHEA:11824]

Sub-pathway: beta-alanine from L-aspartate
Step 1 of 1: aspartate 1-decarboxylase (EC 4.1.1.11). Genes: panD (FB460_0379, A0A542ZQG3)
  L-aspartate + H(+) = beta-alanine + CO2 [RHEA:19497]

Sub-pathway: (R)-pantothenate from (R)-pantoate and beta-alanine
Step 1 of 1: pantoate--beta-alanine ligase (AMP-forming) (EC 6.3.2.1). Genes: panC (FB460_0380, A0A542ZQN8)
  (R)-pantoate + beta-alanine + ATP = (R)-pantothenate + AMP + diphosphate + H(+) [RHEA:10912]
